A KEGG organism pathway
Organism: Thermoanaerobacter sp. X514 (Prokaryotes > Bacteria > Clostridia > Thermoanaerobacter)
The steps and any description are KEGG's general ones. This genome's genes are matched to them by orthology.

[Interactions and regulation (reference wiring, genes placed by orthology)]
Orthophosphate is linked to Teth514_1996 [phoR] (relation type not given).
Teth514_1996 [phoR] activates Teth514_1997 [phoB1] by phosphorylation.
The complex of Teth514_1668 [cheA] + Teth514_0410 [mcp]/Teth514_2356 [mcp]/Teth514_0389 [mcp] + Teth514_1450 [cheW]/Teth514_1667 [cheW] activates Teth514_1679 [cheY] and Teth514_1669 [cheB] by phosphorylation.
Teth514_1669 [cheB] inhibits Teth514_0410 [mcp]/Teth514_2356 [mcp]/Teth514_0389 [mcp] by demethylation.
Teth514_1609 [cheR] activates Teth514_0410 [mcp]/Teth514_2356 [mcp]/Teth514_0389 [mcp] by methylation.
Teth514_0794 [kinE] activates Teth514_0087 [spo0F] and Teth514_1546 [spo0A] by phosphorylation.
Teth514_0398 [yesM] activates Teth514_0399 [yesN]/Teth514_0224 [yesN]/Teth514_1958 [yesN] by phosphorylation.
Teth514_0449 [flgM] inhibits Teth514_1664 [fliA].

[Genes]
Teth514_1996: multi-sensor signal transduction histidine kinase [K07636; EC 2.7.13.3]
Teth514_1997: two component transcriptional regulator, winged helix family [K07658]
Teth514_1995: phosphate binding protein [K02040]
Teth514_0590: 2-alkenal reductase [K04771; EC 3.4.21.107]
Teth514_0456: flagellin domain protein [K02406]
Teth514_1664: RNA polymerase, sigma 28 subunit, FliA/WhiG [K02405]
Teth514_0494: MotA/TolQ/ExbB proton channel [K02556]
Teth514_0001: chromosomal replication initiator protein DnaA [K02313]
Teth514_0794: PAS/PAC sensor signal transduction histidine kinase [K13533; EC 2.7.13.3]
Teth514_0087: response regulator receiver protein [K02490]
Teth514_1546: response regulator receiver protein [K07699]
Teth514_0830: Malate dehydrogenase (oxaloacetate-decarboxylating) (NADP(+)) [K00027; EC 1.1.1.38]
Teth514_0363: ABC transporter related [K09697; EC 7.2.2.4]
Teth514_0340: ABC transporter related [K09697; EC 7.2.2.4]
Teth514_0364: ABC-2 type transporter [K09696]
Teth514_0341: ABC-2 type transporter [K09696]
Teth514_0500: Accessory gene regulator B [K07813]
Teth514_0455: carbon storage regulator, CsrA [K03563]
Teth514_2043: histidine kinase [K07777; EC 2.7.13.3]
Teth514_0720: SAF domain [K02279]
Teth514_0722: type II secretion system protein E [K02283; EC 7.4.2.8]
Teth514_0723: type II secretion system protein [K12510]
Teth514_0556: nitrogen regulatory protein P-II [K04751]
Teth514_0554: glutamine synthetase, catalytic region [K01915; EC 6.3.1.2]
Teth514_2178: glutamine synthetase, type I [K01915; EC 6.3.1.2]
Teth514_1507: Tfp pilus assembly protein PilE-like protein [K02650]
Teth514_1609: Protein-glutamate O-methyltransferase [K00575; EC 2.1.1.80]
Teth514_0410: methyl-accepting chemotaxis sensory transducer [K03406]
Teth514_2356: methyl-accepting chemotaxis sensory transducer [K03406]
Teth514_0389: methyl-accepting chemotaxis sensory transducer [K03406]
Teth514_1450: putative CheW protein [K03408]
Teth514_1667: putative CheW protein [K03408]
Teth514_1668: CheA signal transduction histidine kinase [K03407; EC 2.7.13.3]
Teth514_1679: response regulator receiver protein [K03413]
Teth514_1669: CheB methylesterase [K03412; EC 3.1.1.61, 3.5.1.44]
Teth514_1376: putative transcriptional regulator, Crp/Fnr family [K10914]
Teth514_2386: putative transcriptional regulator, Crp/Fnr family [K10914]
Teth514_0398: histidine kinase internal region [K07718; EC 2.7.13.3]
Teth514_0399: response regulator receiver protein [K07720]
Teth514_0224: response regulator receiver protein [K07720]
Teth514_1958: response regulator receiver protein [K07720]
Teth514_0449: hypothetical protein [K02398]

This pathway is Two-component system - Thermoanaerobacter sp. X514.
KEGG pathway tex02020
Class: Environmental Information Processing > Signal transduction
